Aminobenzoate degradation - Bradyrhizobium elkanii
KEGG pathway bel00627
Organism: Bradyrhizobium elkanii (Prokaryotes > Bacteria > Alphaproteobacteria > Bradyrhizobium)
Projected from a reference pathway through KEGG orthologs, so not all of it need apply to this organism.
Class: Metabolism > Xenobiotics biodegradation and metabolism

## Reactions
Anthranilate => Anthraniloyl-CoA. ATP + Anthranilate + CoA <=> AMP + Diphosphate + Anthraniloyl-CoA (R00982, EC 6.2.1.32). Catalysed by 2-aminobenzoate-CoA ligase: BE61_67890.
Anthraniloyl-CoA => 2-Amino-5-oxocyclohex-1-enecarbonyl-CoA. Anthraniloyl-CoA + Oxygen + 2 NADH + 2 H+ <=> 2-Amino-5-oxocyclohex-1-enecarbonyl-CoA + H2O + 2 NAD+ (R03998, EC 1.14.13.40). Catalysed by anthraniloyl-CoA monooxygenase: BE61_67980.
Anthraniloyl-CoA => 2-Amino-5-oxocyclohex-1-enecarbonyl-CoA. Anthraniloyl-CoA + Oxygen + 2 NADPH + 2 H+ <=> 2-Amino-5-oxocyclohex-1-enecarbonyl-CoA + H2O + 2 NADP+ (R03999, EC 1.14.13.40). Catalysed by anthraniloyl-CoA monooxygenase: BE61_67980.
Benzoyl phosphate => Benzoate. Benzoyl phosphate + H2O <=> Benzoate + Orthophosphate (R01421, EC 3.6.1.7). Catalysed by acylphosphatase: BE61_49020.
4-Hydroxybenzoate => 4-Hydroxybenzoyl-CoA. ATP + 4-Hydroxybenzoate + CoA <=> AMP + Diphosphate + 4-Hydroxybenzoyl-CoA (R01300, EC 6.2.1.27). Catalysed by 4-hydroxybenzoate-CoA ligase: BE61_90320.
Benzoate => Benzoyl-CoA. ATP + Benzoate + CoA <=> AMP + Diphosphate + Benzoyl-CoA (R01422, EC 6.2.1.25). Catalysed by 4-hydroxybenzoate-CoA ligase: BE61_90320.
Vanillate => 3,4-Dihydroxybenzoate. Vanillate + Oxygen + NADH + H+ <=> 3,4-Dihydroxybenzoate + NAD+ + H2O + Formaldehyde (R05274, EC 1.14.13.82). Catalysed by vanillate monooxygenase: vanA (BE61_29140), vanA (BE61_81100); vanillate monooxygenase ferredoxin subunit: vanB (BE61_29160).
(S)-Mandelate <=> (R)-Mandelate (R03791, EC 5.1.2.2). Catalysed by mandelate racemase: BE61_53530.
4-Hydroxyphenylglyoxylate => 4-Hydroxybenzaldehyde. 4-Hydroxyphenylglyoxylate <=> 4-Hydroxybenzaldehyde + CO2 (R02672, EC 4.1.1.7). Catalysed by benzoylformate decarboxylase: mdlC (BE61_13260), BE61_32560, BE61_84230.
Parathion => Paraoxon. Parathion + [Reduced NADPH---hemoprotein reductase] + Oxygen <=> Paraoxon + [Oxidized NADPH---hemoprotein reductase] + Sulfur + H2O (R05259, EC 1.14.14.1). Catalysed by cytochrome P450 / NADPH-cytochrome P450 reductase: BE61_71600.
alpha-Oxo-benzeneacetic acid => Benzaldehyde. alpha-Oxo-benzeneacetic acid <=> Benzaldehyde + CO2 (R01764, EC 4.1.1.7). Catalysed by benzoylformate decarboxylase: mdlC, BE61_32560, BE61_84230.
Nitrobenzene => Catechol. Nitrobenzene + Oxygen + NADH + H+ <=> Catechol + Nitrite + NAD+ (R07706, EC 1.14.12.23). Catalysed by naphthalene 1,2-dioxygenase ferredoxin component: hcaC (BE61_33690).
Crotonoyl-CoA => (S)-3-Hydroxybutanoyl-CoA. (S)-3-Hydroxybutanoyl-CoA <=> Crotonoyl-CoA + H2O (R03026, EC 4.2.1.17). Catalysed by enoyl-CoA hydratase: fadB (BE61_69880).
Thiobenzamide => Thiobenzamide S-oxide. Thiobenzamide + Oxygen + NADPH + H+ <=> Thiobenzamide S-oxide + NADP+ + H2O (R07836, EC 1.14.13.-). Catalysed by monooxygenase: BE61_12590.
Thiobenzamide S-oxide => Thiobenzamide S,S-dioxide. Thiobenzamide S-oxide + NADPH + H+ + Oxygen <=> Thiobenzamide S,S-dioxide + NADP+ + H2O (R07837, EC 1.14.13.-). Catalysed by monooxygenase: BE61_12590.
Benzonitrile => Benzoate. Benzonitrile + 2 H2O <=> Benzoate + Ammonia (R05591, EC 3.5.5.1). Catalysed by nitrilase: BE61_22870, BE61_49640, BE61_57570.
Benzonitrile => Benzamide. Benzonitrile + H2O <=> Benzamide (R05596, EC 4.2.1.84). Catalysed by nitrile hydratase subunit alpha: nthA (BE61_56060); nitrile hydratase subunit beta: nthB (BE61_56050).
Benzamide => Benzoate. Benzamide + H2O <=> Benzoate + Ammonia (R05590, EC 3.5.1.4). Catalysed by amidase: BE61_11710, BE61_13830, BE61_34840, BE61_42460, BE61_57120, BE61_67020, amiE (BE61_67100), BE61_67170, BE61_71310, bam (BE61_75410), BE61_67090.
